Organism: Oryza sativa Indica Group

Inferred computationally, by protein orthology, from the curated rice pathway; names of forms and residue numbers follow that pathway's proteins.

Steps in order:

Reaction 1: UDP-N-acetylmuramoylalanine--D-glutamate ligase
Equation: UDP-N-acetylmuramoyl-L-alanine + D-Glu + ATP → UDP-N-acetylmuramoyl-L-alanyl-D-glutamate + Pi + ADP
Takes place in: cytosol
Enzyme or catalyst: BGIOSGA031454, UDP-N-acetylmuramoylalanine-D-glutamate ligase activity (EC 6.3.2.9)
Where:
  D-Glu = D-glutamic acid
  UDP-N-acetylmuramoyl-L-alanyl-D-glutamate = UDP-N-acetylmuramoyl-L-alanyl-D-glutamic acid
Followed by: step 2

Reaction 2: UDP-N-acetylmuramoylalanyl-D-glutamate--2,6-diaminopimelate ligase
Equation: UDP-N-acetylmuramoyl-L-alanyl-D-glutamate + meso-diaminopimelate + ATP → UDP-N-acetylmuramoyl-L-alanyl-D-glutamyl-meso-2,6-diaminoheptanedioate + Pi + ADP
Takes place in: cytosol
Enzyme or catalyst: BGIOSGA031454, UDP-N-acetylmuramoylalanine-D-glutamate ligase activity (EC 6.3.2.9)
Where:
  meso-diaminopimelate = meso-2,6-diaminopimelic acid
  UDP-N-acetylmuramoyl-L-alanyl-D-glutamyl-meso-2,6-diaminoheptanedioate = UDP-N-acetylmuramoyl-L-alanyl-D-gamma-glutamyl-meso-2,6-diaminoheptanedioic acid
Followed by: step 4

Reaction 3: D-alanine--D-alanine ligase
Equation: 2 D-Ala [cytosol] + ATP [cytosol] → D-alanyl-D-alanine [cytoplasm] + Pi [cytosol] + ADP [cytosol]
Enzyme or catalyst: D-alanine--D-alanine ligase [cytosol], D-alanine-D-alanine ligase activity (EC 6.3.2.4)
Where:
  D-Ala = D-alanine
  D-alanine--D-alanine ligase = any of BGIOSGA002950, BGIOSGA026439
Followed by: step 4

Reaction 4: UDP-N-acetylmuramoylalanyl-D-glutamyl-2,6-diaminopimelate--D-alanyl- D-alanine ligase
Equation: UDP-N-acetylmuramoyl-L-alanyl-D-glutamyl-meso-2,6-diaminoheptanedioate [cytosol] + D-alanyl-D-alanine [cytoplasm] + ATP [cytosol] → a UDP-N-acetylmuramoyl-pentapeptide [cytosol] + Pi [cytosol] + ADP [cytosol]
Enzyme or catalyst: BGIOSGA031454 [cytosol], UDP-N-acetylmuramoylalanine-D-glutamate ligase activity (EC 6.3.2.9)

Members (3): BGIOSGA002950, BGIOSGA026439, BGIOSGA031454

Name of the pathway: Peptidoglycan biosynthesis I
Plant Reactome R-OSI-1119436

Part of: Carbohydrate metabolism